Organism: Tepidiphilus thermophilus. Proteins placed by automatic annotation (unreviewed entries).

Member: cytochrome-c oxidase (EC 7.1.1.9). Genes: Ga0061068_10571 (A0A0K6IVQ9)
  4 Fe(II)-[cytochrome c] + O2 + 8 H(+)(in) = 4 Fe(III)-[cytochrome c] + 2 H2O + 4 H(+)(out) [RHEA:11436]
Other members. Genes: Ga0061068_10574 (A0A0K6IVN0)

Pathway: oxidative phosphorylation (energy metabolism) in Tepidiphilus thermophilus.
